# Sulfur relay system - Bradyrhizobium betae
KEGG pathway bbet04122
Organism: Bradyrhizobium betae (Prokaryotes > Bacteria > Alphaproteobacteria > Bradyrhizobium)
Genes are placed on KEGG's reference pathway by orthology. The organism may not use every step.
Class: Genetic Information Processing > Folding, sorting and degradation

Interactions and regulation (reference wiring, genes placed by orthology)
- F8237_00125 [iscS] activates sseA/F8237_07090 [TST].
- F8237_00125 [iscS] activates F8237_08350 [tusA].
- moaD binds moeB.
- moaD activates F8237_10090 [MOCS2B].
- F8237_00125 [iscS] activates moeB.

Genes
- F8237_00125: cysteine desulfurase [K04487; EC 2.8.1.7]
- F8237_07090: sulfurtransferase [K01011; EC 2.8.1.1, 2.8.1.2]
- sseA (F8237_23230): 3-mercaptopyruvate sulfurtransferase [K01011; EC 2.8.1.1, 2.8.1.2]
- F8237_08350: sulfurtransferase TusA family protein [K04085; EC 2.8.1.-]
- mnmA (F8237_21370): tRNA 2-thiouridine(34) synthase MnmA [K00566; EC 2.8.1.13]
- F8237_10090: molybdenum cofactor biosynthesis protein MoaE [K03635; EC 2.8.1.12]
- moaA (F8237_03520): GTP 3',8-cyclase MoaA [K03639; EC 4.1.99.22]
- moaD (F8237_10085): molybdopterin converting factor subunit 1 [K03636]
- moeB (F8237_14760): molybdopterin-synthase adenylyltransferase MoeB [K21029; EC 2.7.7.80]
- moaC (F8237_31595): cyclic pyranopterin monophosphate synthase MoaC [K03637; EC 4.6.1.17]
- moaB (F8237_07325): molybdenum cofactor biosynthesis protein B [K03638; EC 2.7.7.75]
- thiS (F8237_23420): sulfur carrier protein ThiS [K03154]
